A KEGG organism pathway
Organism: Limosilactobacillus panis (Prokaryotes > Bacteria > Bacilli > Limosilactobacillus)
Genes are placed on KEGG's reference pathway by orthology. The organism may not use every step.

Reactions:
1D-myo-Inositol 3-phosphate => myo-Inositol. 1D-myo-Inositol 3-phosphate + H2O <=> myo-Inositol + Orthophosphate (R01187, EC 3.1.3.25). Catalysed by myo-inositol-1(or 4)-monophosphatase: KZE55_04225.
Inositol 1-phosphate => myo-Inositol. Inositol 1-phosphate + H2O <=> myo-Inositol + Orthophosphate (R01185, EC 3.1.3.25). Catalysed by myo-inositol-1(or 4)-monophosphatase: KZE55_04225.
Glycerone phosphate => D-Glyceraldehyde 3-phosphate. D-Glyceraldehyde 3-phosphate <=> Glycerone phosphate (R01015, EC 5.3.1.1). Catalysed by triosephosphate isomerase (TIM): tpiA (KZE55_02800), tpiA (KZE55_02835), tpiA (KZE55_05250), KZE55_08465.
myo-Inositol 4-phosphate => myo-Inositol. myo-Inositol 4-phosphate + H2O <=> myo-Inositol + Orthophosphate (R01186, EC 3.1.3.25). Catalysed by myo-inositol-1(or 4)-monophosphatase: KZE55_04225.

This pathway is Inositol phosphate metabolism - Limosilactobacillus panis.
KEGG pathway lpas00562
Class: Metabolism > Carbohydrate metabolism
